# Nucleotide metabolism > pyrimidines > de novo biosynthesis > dihydroorotase

Organism: Salvia bowleyana
Source: MapMan bin assignment (PLAZA 5.0)

Genes assigned to this bin (2):
- SalBow1G1167
- SalBow1G7481

Identifier: 6.2.1.3
Parent bin: Nucleotide metabolism > pyrimidines > de novo biosynthesis
